One subsystem of EMBL GEMs Pseudomonas citronellolis SJTE 3, a genome-scale metabolic model of Pseudomonas citronellolis SJTE 3: 6 reactions and 7 genes.
The model file names no subsystems; reactions are grouped by the subsystem or pathway that their identifiers have in BiGG, VMH, KEGG or MetaCyc, so a group may be only a fragment of its pathway.

1. 4 Hydroxyphenylpyruvateoxygen oxidoreductase, EC 1.13.11.27
   3-(4-Hydroxyphenyl)pyruvate + O2 -> CO2 + Homogentisate  (cytosol)
   Genes: hppD [WP_009618038_1]

2. Homogentisateoxygen 1 2 oxidoreductase  decyclizing, EC 1.13.11.5
   O2 + Homogentisate -> H+ + 4 Maleylacetoacetate  (cytosol)
   Genes: WP_064582137.1

3. Maleylacetoacetate isomerase, EC 5.2.1.2
   4 Maleylacetoacetate -> 4 Fumarylacetoacetate  (cytosol)
   Genes: WP_058072715.1

4. Fumarylacetoacetase, EC 3.7.1.2
   H2O + 4 Fumarylacetoacetate -> Acetoacetate + Fumarate + H+  (cytosol)
   Genes: WP_064582136.1

5. 2-hydroxyhepta-2,4-diene-1,7-dioate isomerase
   2-Hydroxyhepta-2-4-dienedioate <-> 2-Oxohept-3-ene-1,7-dioate  (cytosol)
   Genes: WP_058491065.1 or WP_064583822.1

6. 2-oxo-hept-3-ene-1,7-dioate hydratase, EC 4.2.1.-
   H2O + 2-Oxohept-3-ene-1,7-dioate -> 2,4-Dihydroxyhept-2-enedioate  (cytosol)
   Genes: WP_009621671.1

Genes: hppD, WP_064582136.1, WP_064582137.1, WP_058491065.1, WP_064583822.1, WP_058072715.1, WP_009621671.1

Subsystem: Tyrosine metabolism